Organism: Kaistella flava (ex Peng et al. 2021). Proteins placed by automatic annotation (unreviewed entries).

Member: glycine hydroxymethyltransferase (EC 2.1.2.1). Genes: glyA (Q73A0000_09790, A0A7M2YAQ2)
  (6R)-5,10-methylene-5,6,7,8-tetrahydrofolate + glycine + H2O = (6S)-5,6,7,8-tetrahydrofolate + L-serine [RHEA:15481]
Member: methylenetetrahydrofolate reductase (NADH) (EC 1.5.1.54); methylenetetrahydrofolate reductase [NAD(P)H] (EC 1.5.1.20). Genes: metF (Q73A0000_10325, A0A7M2YA93)
  (6S)-5-methyl-5,6,7,8-tetrahydrofolate + NAD(+) = (6R)-5,10-methylene-5,6,7,8-tetrahydrofolate + NADH + H(+) [RHEA:19821]
Member: formate--tetrahydrofolate ligase (EC 6.3.4.3). Genes: fhs (Q73A0000_08135, A0A7M2Y8B3)
  (6S)-5,6,7,8-tetrahydrofolate + formate + ATP = (6R)-10-formyltetrahydrofolate + ADP + phosphate [RHEA:20221]
Member: methylenetetrahydrofolate dehydrogenase (NADP(+)) (EC 1.5.1.5); methenyltetrahydrofolate cyclohydrolase (EC 3.5.4.9). Genes: folD (Q73A0000_13345, A0A7M2YAT8)
  (6R)-5,10-methylene-5,6,7,8-tetrahydrofolate + NADP(+) = (6R)-5,10-methenyltetrahydrofolate + NADPH [RHEA:22812]
  (6R)-5,10-methenyltetrahydrofolate + H2O = (6R)-10-formyltetrahydrofolate + H(+) [RHEA:23700]

Pathway: tetrahydrofolate interconversion (one-carbon metabolism) in Kaistella flava (ex Peng et al. 2021).
